# Multi-process regulation > phosphatidylinositol and inositol phosphate system > degradation > 5-phosphatase activities > type-II inositol-polyphosphate 5-phosphatase

Organism: Trochodendron aralioides
Source: MapMan bin assignment (PLAZA 5.0)

Genes assigned to this bin (2):
- TAR362G0964
- TAR365G1224

Identifier: 27.5.2.4.2
Parent bin: Multi-process regulation > phosphatidylinositol and inositol phosphate system > degradation > 5-phosphatase activities
